EMBL GEMs Cecembia lonarensis LW9: Glucan Metabolism
Organism: Cecembia lonarensis LW9
5 reactions and 2 genes.
The model file names no subsystems; reactions are grouped by the subsystem or pathway that their identifiers have in BiGG, VMH, KEGG or MetaCyc, so a group may be only a fragment of its pathway.

- 3 H2O + Beta-1,3/1,4-glucan (Barley, n=4, Glc beta1->3,4 Glc) => 4 D-Glucose in the cytosol. Glucan hydrolysis by beta-1,4- and beta-1,3 glucosidase, encoded by WP_009187075.1.
- 5 H2O + Beta-1,3/1,4-glucan (Barley, n=6, Glc beta1->3,4 Glc) => 6 D-Glucose in the cytosol. Glucan hydrolysis by beta-1,4- and beta-1,3 glucosidase, encoded by WP_009187075.1.
- 249 H2O + Beta-1,3/1,4-glucan (Barley, n=1500, Glc beta1->3,4 Glc) => 250 Beta-1,3/1,4-glucan (Barley, n=6, Glc beta1->3,4 Glc) in the extracellular space. Glucan hydrolysis by beta-1,4- and beta-1,3 glucosidase, encoded by WP_009184823.1.
- 309 H2O + Beta-1,3/1,4-glucan (Barley, n=1500, Glc beta1->3,4 Glc) => 180 Beta-1,3/1,4-glucan (Barley, n=4, Glc beta1->3,4 Glc) + 130 Beta-1,3/1,4-glucan (Barley, n=6, Glc beta1->3,4 Glc) in the extracellular space. Glucan hydrolysis by beta-1,4- and beta-1,3 glucosidase, encoded by WP_009184823.1.
- 374 H2O + Beta-1,3/1,4-glucan (Barley, n=1500, Glc beta1->3,4 Glc) => 375 Beta-1,3/1,4-glucan (Barley, n=4, Glc beta1->3,4 Glc) in the extracellular space. Glucan hydrolysis by beta-1,4- and beta-1,3 glucosidase, encoded by WP_009184823.1.

Genes: WP_009187075.1, WP_009184823.1